Tryptophan metabolism in Coprococcus eutactus ERR2221154
Subsystem of AGORA2 Coprococcus eutactus ERR2221154, a genome-scale metabolic model of Coprococcus eutactus ERR2221154, version 2.01. It holds 9 reactions and 8 genes.

- 2 Acetyl-CoA <=> Acetoacetyl-CoA + CoA in the cytosol. Acetyl Coenzyme A C-Acetyltransferase (EC 2.3.1.9), encoded by ERR2221154.contigs.RAST.CDS.2544 or ERR2221154.contigs.RAST.CDS.2544.
- chorismate + L-glutamine => anthranilate + L-glutamate + H+ + Pyruvate in the cytosol. anthranilate synthase (EC 4.1.3.27), encoded by ERR2221154.contigs.RAST.CDS.1259 and ERR2221154.contigs.RAST.CDS.1260.
- anthranilate + 5-Phospho-alpha-D-ribose 1-diphosphate => Diphosphate + N-(5-Phospho-D-ribosyl)anthranilate in the cytosol. anthranilate phosphoribosyltransferase (EC 2.4.2.18), encoded by ERR2221154.contigs.RAST.CDS.1258.
- N-(5-Phospho-D-ribosyl)anthranilate <=> 1-(2-Carboxyphenylamino)-1-deoxy-D-ribulose 5-phosphate in the cytosol. phosphoribosylanthranilate isomerase (EC 5.3.1.24), encoded by ERR2221154.contigs.RAST.CDS.1877.
- 1-(2-Carboxyphenylamino)-1-deoxy-D-ribulose 5-phosphate + H+ => C-(3-Indolyl)-glycerol 3-phosphate + CO2 + H2O in the cytosol. indole-3-glycerol-phosphate synthase (EC 4.1.1.48), encoded by ERR2221154.contigs.RAST.CDS.1257.
- C-(3-Indolyl)-glycerol 3-phosphate + L-serine => Glyceraldehyde 3-phosphate + H2O + L-tryptophan in the cytosol. tryptophan synthase (indoleglycerol phosphate) (EC 4.2.1.20), encoded by ERR2221154.contigs.RAST.CDS.1255 and ERR2221154.contigs.RAST.CDS.1256.
- C-(3-Indolyl)-glycerol 3-phosphate <=> Glyceraldehyde 3-phosphate + Indole in the cytosol. (1S,2R)-1-C-(indol-3-yl)glycerol 3-phosphate (EC 4.2.1.20), encoded by ERR2221154.contigs.RAST.CDS.1255 and ERR2221154.contigs.RAST.CDS.1256.
- Indole + L-serine => H2O + L-tryptophan in the cytosol. tryptophan synthase (indole) (EC 4.2.1.122, 4.2.1.20), encoded by ERR2221154.contigs.RAST.CDS.1255 and ERR2221154.contigs.RAST.CDS.1256.
- chorismate + Ammonium => anthranilate + H2O + H+ + Pyruvate in the cytosol. anthranilate synthase 2 (EC 4.1.3.27), encoded by ERR2221154.contigs.RAST.CDS.1260 and ERR2221154.contigs.RAST.CDS.1259.

Genes: ERR2221154.contigs.RAST.CDS.2544, ERR2221154.contigs.RAST.CDS.1258, ERR2221154.contigs.RAST.CDS.1259, ERR2221154.contigs.RAST.CDS.1260, ERR2221154.contigs.RAST.CDS.1257, ERR2221154.contigs.RAST.CDS.1877, ERR2221154.contigs.RAST.CDS.1255, ERR2221154.contigs.RAST.CDS.1256